# Arginine biosynthesis - Tepidimonas sp. HKU77
KEGG pathway tek00220
Organism: Tepidimonas sp. HKU77 (Prokaryotes > Bacteria > Betaproteobacteria > Tepidimonas)
The steps and any description are KEGG's general ones. This genome's genes are matched to them by orthology.
Only part of this genome's gene assignments is listed here.
Class: Metabolism > Amino acid metabolism

## Reactions
N-Acetyl-L-glutamate => N-Acetyl-L-glutamate 5-phosphate. ATP + N-Acetyl-L-glutamate <=> ADP + N-Acetyl-L-glutamate 5-phosphate (R02649, EC 2.7.2.8). Catalysed by acetylglutamate kinase: argB (ACPP3B_09780).
L-Citrulline + L-Aspartate => N-(L-Arginino)succinate. ATP + L-Citrulline + L-Aspartate <=> AMP + Diphosphate + N-(L-Arginino)succinate (R01954, EC 6.3.4.5). Catalysed by argininosuccinate synthase: argG (ACPP3B_10560).
L-Glutamine => Carbamoyl phosphate. 2 ATP + L-Glutamine + HCO3- + H2O <=> 2 ADP + Orthophosphate + L-Glutamate + Carbamoyl phosphate (R00575, EC 6.3.5.5). Catalysed by carbamoyl-phosphate synthase large subunit: carB (ACPP3B_00155).
L-Glutamine => Ammonia. L-Glutamine + H2O <=> L-Glutamate + Ammonia (R00256, EC 6.3.5.5). Catalysed by carbamoyl-phosphate synthase large subunit: carB.
